D-Amino acid metabolism - Nocardia vulneris
KEGG pathway nvu00470
Organism: Nocardia vulneris (Prokaryotes > Bacteria > Actinomycetota > Nocardia)
The steps and any description are KEGG's general ones. This genome's genes are matched to them by orthology.
Only part of this genome's gene assignments is listed here.
Class: Metabolism > Metabolism of other amino acids

## Reactions
- L-Alanine <=> D-Alanine (R00401, EC 5.1.1.1). Catalysed by alanine racemase: alr (V7968_12385).
- D-Glutamine => D-Glutamate. D-Glutamine + H2O <=> D-Glutamate + Ammonia (R01579, EC 3.5.1.2). Catalysed by glutaminase: glsA (V7968_37215); phosphoribosylformylglycinamidine synthase subunit PurQ / glutaminase: purQ (V7968_10570).
- D-Glutamate => UDP-N-acetylmuramoyl-L-alanyl-D-glutamate. ATP + UDP-N-acetylmuramoyl-L-alanine + D-Glutamate <=> ADP + Orthophosphate + UDP-N-acetylmuramoyl-L-alanyl-D-glutamate (R02783, EC 6.3.2.9). Catalysed by UDP-N-acetylmuramoylalanine--D-glutamate ligase: murD (V7968_19500).
- LL-2,6-Diaminoheptanedioate <=> meso-2,6-Diaminoheptanedioate (R02735, EC 5.1.1.7). Catalysed by diaminopimelate epimerase: dapF (V7968_37780).
